O-Antigen nucleotide sugar biosynthesis - Mycolicibacterium poriferae
KEGG pathway mpof00541
Organism: Mycolicibacterium poriferae (Prokaryotes > Bacteria > Actinomycetota > Mycolicibacterium)
The steps and any description are KEGG's general ones. This genome's genes are matched to them by orthology.
Class: Metabolism > Glycan biosynthesis and metabolism

[dTDP-L-Rha biosynthesis, Glc-1P => dTDP-L-Rha (module M00793, complete in this genome)]
Step 1: D-Glucose 1-phosphate => dTDP-glucose. dTTP + D-Glucose 1-phosphate <=> Diphosphate + dTDP-glucose (R02328, EC 2.7.7.24). Catalysed by glucose-1-phosphate thymidylyltransferase: rmlA (MPOR_09460).
Step 2: dTDP-glucose => dTDP-4-oxo-6-deoxy-D-glucose. dTDP-glucose <=> dTDP-4-oxo-6-deoxy-D-glucose + H2O (R06513, EC 4.2.1.46). Catalysed by dTDP-glucose 4,6-dehydratase: rmlB (MPOR_16490).
Step 3: dTDP-4-oxo-6-deoxy-D-glucose <=> dTDP-4-dehydro-beta-L-rhamnose (R06514, EC 5.1.3.13). Catalysed by dTDP-4-dehydrorhamnose 3,5-epimerase: rmlC (MPOR_16480).
Step 4: dTDP-4-dehydro-beta-L-rhamnose => dTDP-L-rhamnose. dTDP-L-rhamnose + NADP+ <=> dTDP-4-dehydro-beta-L-rhamnose + NADPH + H+ (R02777, EC 1.1.1.133). Catalysed by dTDP-4-dehydrorhamnose reductase: rmlD (MPOR_20120).

[Further reactions]
* UDP-glucose => UDP-glucuronate. UDP-glucose + H2O + 2 NAD+ <=> UDP-glucuronate + 2 NADH + 2 H+ (R00286, EC 1.1.1.22). Catalysed by UDPglucose 6-dehydrogenase: MPOR_09410, MPOR_19460.
* D-Glucose 1-phosphate <=> UDP-glucose. UTP + D-Glucose 1-phosphate <=> Diphosphate + UDP-glucose (R00289, EC 2.7.7.9). Catalysed by UTP--glucose-1-phosphate uridylyltransferase: galU (MPOR_49670).
* N-Acetyl-alpha-D-glucosamine 1-phosphate => UDP-N-acetyl-alpha-D-glucosamine. UTP + N-Acetyl-alpha-D-glucosamine 1-phosphate <=> Diphosphate + UDP-N-acetyl-alpha-D-glucosamine (R00416, EC 2.7.7.23). Catalysed by bifunctional UDP-N-acetylglucosamine pyrophosphorylase / glucosamine-1-phosphate N-acetyltransferase: glmU (MPOR_49200).

[Other genes on the map]
* MPOR_00390: UDP-glucose 4-epimerase GalE [K01784; EC 5.1.3.2]
* galE (MPOR_04290): UDP-glucose 4-epimerase [K01784; EC 5.1.3.2]
* MPOR_11840: hypothetical protein [K01784; EC 5.1.3.2]
* glf (MPOR_02640): UDP-galactopyranose mutase [K01854; EC 5.4.99.9]
* manA (MPOR_20240): mannose-6-phosphate isomerase, class I [K01809; EC 5.3.1.8]
* MPOR_18460: phosphomannomutase [K01840; EC 5.4.2.8]
* manB (MPOR_20220): phosphomannomutase/phosphoglucomutase [K01840; EC 5.4.2.8]

[Modules complete in this genome]
* dTDP-L-Rha biosynthesis, Glc-1P => dTDP-L-Rha (M00793)
